Organism: Homo sapiens
Evidence: text mining, prediction, high-throughput screens or automatic expansion of pathway diagrams; not curated as such by hand

Text-mined or predicted regulation:
1. FOS (Protein c-Fos) regulates transcription of [this gene product] [ENCODE-proximal, PAZAR, DoRothEA confidence D; PMID 20139302]
2. Transcription factors without a cited paper, each regulates transcription of [this gene product]: CEBPA, CTCF, E2F1, EGR1, ETS1, PRDM14, STAT1, TFAP2C [PAZAR, DoRothEA confidence D]; CEBPZ [ReMap, DoRothEA confidence D]; IRF3 [ENCODE-proximal, ReMap, DoRothEA confidence D]; MAX, NFYA, NFYB, PBX3, SP1, SP2 [ENCODE-proximal]

Target: FLAD1
Identifier: Q8NFF5
Protein name: Bifunctional FAD diphosphatase/FAD synthase